UDP-N-acetyl-alpha-D-glucosamine biosynthesis in Basidiobolus meristosporus CBS 931.73

Class: Nucleotide-sugar biosynthesis. Proteins placed by automatic annotation (unreviewed entries).

Sub-pathway: N-acetyl-alpha-D-glucosamine 1-phosphate from alpha-D-glucosamine 6-phosphate (route I)
Step 1 of 2: glucosamine-phosphate N-acetyltransferase (EC 2.3.1.4). Genes: K493DRAFT_321599 (A0A1Y1WSX0), K493DRAFT_148668 (A0A1Y1XA07), K493DRAFT_313207 (A0A1Y1YN23), K493DRAFT_210548 (A0A1Y1YSP7)
  D-glucosamine 6-phosphate + acetyl-CoA = N-acetyl-D-glucosamine 6-phosphate + CoA + H(+) [RHEA:10292]
Step 2 of 2: phosphoacetylglucosamine mutase (EC 5.4.2.3). Genes: K493DRAFT_309843 (A0A1Y1ZDZ2)
  N-acetyl-alpha-D-glucosamine 1-phosphate = N-acetyl-D-glucosamine 6-phosphate [RHEA:23804]

Sub-pathway: alpha-D-glucosamine 6-phosphate from D-fructose 6-phosphate
Step 1 of 1: glutamine--fructose-6-phosphate transaminase (isomerizing) (EC 2.6.1.16). Genes: K493DRAFT_357661 (A0A1Y1XWF6), K493DRAFT_354842 (A0A1Y1Y298), K493DRAFT_313315 (A0A1Y1YMT6)
  D-fructose 6-phosphate + L-glutamine = D-glucosamine 6-phosphate + L-glutamate [RHEA:13237]

Not placed at a step:
Other members. Genes: K493DRAFT_264105 (A0A1Y1Y1C9)
